Heme O biosynthesis in Mucilaginibacter celer

Class: Porphyrin-containing compound metabolism. Proteins placed by automatic annotation (unreviewed entries).

Sub-pathway: heme O from protoheme
Step 1 of 1: heme o synthase (EC 2.5.1.141). Genes: cyoE (HYN43_027370, A0A494VUU5)
  heme b + (2E,6E)-farnesyl diphosphate + H2O = Fe(II)-heme o + diphosphate [RHEA:28070]
